Pathway: Other types of O-glycan biosynthesis - Tropheryma whipplei Twist
KEGG pathway twh00514
Organism: Tropheryma whipplei Twist (Prokaryotes > Bacteria > Actinomycetota > Tropheryma)
Genes are placed on KEGG's reference pathway by orthology. The organism may not use every step.
Class: Metabolism > Glycan biosynthesis and metabolism

## Reactions
  Dolichyl phosphate D-mannose + [Protein]-L-serine <=> Dolichyl phosphate + G13027 (R07620, EC 2.4.1.109). Catalysed by dolichyl-phosphate-mannose-protein mannosyltransferase: TWT_121.
